Lipoprotein biosynthesis (signal peptide cleavage) in Alicyclobacillus hesperidum

Class: Protein modification. Proteins placed by automatic annotation (unreviewed entries).

Other members. Genes: lspA (SAMN04489725_10953, A0A1H2UXQ0)
